Organism: Vaccinium macrocarpon
Source: MapMan bin assignment (PLAZA 5.0)

Genes assigned to this bin (1):
- vmacro17221

MapMan bin: Lipid metabolism > lipid A biosynthesis > UDP-N-acetylglucosamine O-acyltransferase (LpxA)
Identifier: 5.6.1
Parent bin: Lipid metabolism > lipid A biosynthesis
